Organism: Azonexus hydrophilus. Proteins placed by automatic annotation (unreviewed entries).

Sub-pathway: GMP from guanine
Step 1 of 1: hypoxanthine phosphoribosyltransferase (EC 2.4.2.8); xanthine phosphoribosyltransferase (EC 2.4.2.22). Genes: gpt (BJN45_16865, A0A1R1HZD7)
  GMP + diphosphate = guanine + 5-phospho-alpha-D-ribose 1-diphosphate [RHEA:25424]
  IMP + diphosphate = hypoxanthine + 5-phospho-alpha-D-ribose 1-diphosphate [RHEA:17973]
  XMP + diphosphate = xanthine + 5-phospho-alpha-D-ribose 1-diphosphate [RHEA:10800]

Pathway: GMP biosynthesis via salvage pathway (purine metabolism) in Azonexus hydrophilus.
